Peptidoglycan recycling in Pyruvatibacter mobilis

Class: Cell wall biogenesis. Proteins placed by automatic annotation (unreviewed entries).

Member: anhydro-N-acetylmuramic acid kinase (EC 2.7.1.170). Genes: anmK (GTQ45_07480, A0A845QAC9)
  1,6-anhydro-N-acetyl-beta-muramate + ATP + H2O = N-acetyl-D-muramate 6-phosphate + ADP + H(+) [RHEA:24952]
